# Naphthalene degradation - Nocardioides dokdonensis
KEGG pathway ndk00626
Organism: Nocardioides dokdonensis (Prokaryotes > Bacteria > Actinomycetota > Nocardioides)
Genes are placed on KEGG's reference pathway by orthology. The organism may not use every step.
Class: Metabolism > Xenobiotics biodegradation and metabolism

Reactions:
- 1-Hydroxymethylnaphthalene => 1-Naphthaldehyde. 1-Hydroxymethylnaphthalene + NAD+ <=> 1-Naphthaldehyde + NADH + H+ (R06917, EC 1.1.1.1). Catalysed by S-(hydroxymethyl)glutathione dehydrogenase / alcohol dehydrogenase: I601_0646, frmA (I601_0649); alcohol dehydrogenase, propanol-preferring: adh (I601_3225).
- (2-Naphthyl)methanol => 2-Naphthaldehyde. (2-Naphthyl)methanol + NAD+ <=> 2-Naphthaldehyde + NADH + H+ (R06927, EC 1.1.1.1). Catalysed by S-(hydroxymethyl)glutathione dehydrogenase / alcohol dehydrogenase: I601_0646, frmA; alcohol dehydrogenase, propanol-preferring: adh.
